Organism: Colletotrichum fructicola Nara gc5. Proteins placed by automatic annotation (unreviewed entries).

Member: sphingolipid 4-desaturase (EC 1.14.19.17). Genes: dsd1 (CGGC5_v006458, A0A7J6J8G3)
  an N-acylsphinganine + 2 Fe(II)-[cytochrome b5] + O2 + 2 H(+) = an N-acylsphing-4-enine + 2 Fe(III)-[cytochrome b5] + 2 H2O [RHEA:46544]
Other members. Genes: SLD-0 (CGGC5_v013859, L2FG47), GCS1-0 (CGGC5_v003096, L2FIG2), SLD-1 (CGGC5_v014496, A0A7J6IIL0)

Pathway: sphingolipid metabolism (lipid metabolism) in Colletotrichum fructicola Nara gc5.
